XMP biosynthesis via de novo pathway in Pseudomonas protegens CHA0

Class: Purine metabolism. Proteins placed by automatic annotation (unreviewed entries).

Sub-pathway: XMP from IMP
Step 1 of 1: IMP dehydrogenase (EC 1.1.1.205). Genes: guaB (PFLCHA0_c49250, A0A2C9ESQ8)
  IMP + NAD(+) + H2O = XMP + NADH + H(+) [RHEA:11708]
